N(7)-methylguanine-tRNA biosynthesis in Elizabethkingia argenteiflava

Class: tRNA modification. Proteins placed by automatic annotation (unreviewed entries).

Member: tRNA (guanine(46)-N(7))-methyltransferase (EC 2.1.1.33). Genes: trmB (GNY06_07535, A0A845PVR2)
  guanosine(46) in tRNA + S-adenosyl-L-methionine = N(7)-methylguanosine(46) in tRNA + S-adenosyl-L-homocysteine [RHEA:42708]
